One subsystem of 16bestgem Ascophyllum nodosum MALE, a genome-scale metabolic model of Ascophyllum nodosum: 3 reactions and 9 genes.

1. (S)-2-acetolactate pyruvate-lyase (carboxylating)
   H+ + 2 pyruvate -> (S)-2-acetolactate + CO2  (cytosol)
   Genes: (A_nodosum_M_contig2489_29_1) or (A_nodosum_M_contig2489_54_1) or (A_nodosum_M_contig80_86_1) or (A_nodosum_M_contig1615_23_1)

2. (R)-2,3-Dihydroxy-3-methylbutanoate:NADP+ oxidoreductase (isomerizing)
   (S)-2-acetolactate + NADPH + H+ -> (2R)-2,3-dihydroxy-3-methylbutanoate + NADP+  (cytosol)
   Genes: (A_nodosum_M_contig171_27_1) or (A_nodosum_M_contig123_78_1) or (A_nodosum_M_contig10761_1_1 and A_nodosum_M_contig9051_2_1)

3. (R)-2,3-Dihydroxy-3-methylbutanoate hydro-lyase
   (2R)-2,3-dihydroxy-3-methylbutanoate -> 3-methyl-2-oxobutanoate + H2O  (cytosol)
   Genes: A_nodosum_M_contig1529_7_1

Subsystem: pyruvate fermentation to isobutanol (engineered)